Organism: Aliivibrio fischeri ES114, genome GCF_000011805.1 (Gammaproteobacteria); 12 of 14 orthologous groups of one pathway present.

- GlnS, Glutamyl-tRNA synthetase (COG0008; EC 6.1.1.17): VF_RS04245 (WP_005418271.1, 552 aa), VF_RS09790 (WP_011262380.1, 474 aa), VF_RS11285 (WP_011262609.1, 297 aa)
  tRNA(Glu) + L-glutamate + ATP = L-glutamyl-tRNA(Glu) + AMP + diphosphate
- HemA, Glutamyl-tRNA reductase (COG0373; EC 1.2.1.70): VF_RS04030 (WP_011261469.1, 418 aa)
  (S)-4-amino-5-oxopentanoate + tRNA(Glu) + NADP(+) = L-glutamyl-tRNA(Glu) + NADPH + H(+)
- HemL, Glutamate-1-semialdehyde aminotransferase (COG0001; EC 5.4.3.8): VF_RS11090 (WP_011262582.1, 431 aa)
  (S)-4-amino-5-oxopentanoate = 5-aminolevulinate
- HemB, Delta-aminolevulinic acid dehydratase (porphobilinogen synthase) (COG0113; EC 4.2.1.24): VF_RS00270 (WP_011260930.1, 338 aa)
  2 5-aminolevulinate = porphobilinogen + 2 H2O + H(+)
- HemC, Porphobilinogen deaminase (COG0181; EC 2.5.1.61): VF_RS00330 (WP_011260939.1, 311 aa)
  4 porphobilinogen + H2O = hydroxymethylbilane + 4 NH4(+)
- HemD, Uroporphyrinogen-III synthase (COG1587; EC 4.2.1.75): VF_RS00325 (WP_011260938.1, 253 aa)
  hydroxymethylbilane = uroporphyrinogen III + H2O
- HemE, Uroporphyrinogen-III decarboxylase (COG0407; EC 4.1.1.37): VF_RS12460 (WP_005421300.1, 355 aa)
  uroporphyrinogen III + 4 H(+) = coproporphyrinogen III + 4 CO2
- HemF, Coproporphyrinogen III oxidase, oxygen-dependent (COG0408; EC 1.3.3.3): VF_RS16280 (WP_011263412.1, 321 aa)
  coproporphyrinogen III + O2 + 2 H(+) = protoporphyrinogen IX + 2 CO2 + 2 H2O
- HemN, Coproporphyrinogen III oxidase, SAM-dependent (COG0635; EC 1.3.98.3): VF_RS00400 (WP_011260952.1, 457 aa), VF_RS02165 (WP_011261210.1, 386 aa), VF_RS06350 (WP_011261842.1, 458 aa)
  coproporphyrinogen III + 2 S-adenosyl-L-methionine = protoporphyrinogen IX + 2 5'-deoxyadenosine + 2 L-methionine + 2 CO2
- FldA, Protoporphyrinogen IX dehydrogenase (menaquionone) (COG0716; EC 1.3.5.3): VF_RS00005 (WP_011260893.1, 144 aa), VF_RS02280 (WP_011261228.1, 172 aa), VF_RS04260 (WP_011261496.1, 175 aa)
  protoporphyrinogen IX + 3 a quinone = protoporphyrin IX + 3 a quinol
- HemH, Protoheme ferro-lyase (ferrochelatase) (COG0276; EC 4.99.1.1): VF_RS04170 (WP_011261488.1, 322 aa)
- CysG2, Siroheme synthase (precorrin-2 oxidase/ferrochelatase domain) (COG1648; EC 1.3.1.76): VF_RS07890 (WP_011262107.1, 313 aa)
  precorrin-2 + NAD(+) = sirohydrochlorin + NADH + 2 H(+)
Not found in this genome: HemY (COG1232), HemJ (COG1981)

Pathway or system: Heme biosynthesis.
